Organism: Dichanthelium oligosanthes. Proteins placed by automatic annotation (unreviewed entries).

Sub-pathway: succinate from succinyl-CoA (ligase route)
Step 1 of 1: succinate--CoA ligase (ADP-forming) (EC 6.2.1.5). Genes: BAE44_0015794 (A0A1E5VDP4)
  succinate + ATP + CoA = succinyl-CoA + ADP + phosphate [RHEA:17661]

Sub-pathway: fumarate from succinate (eukaryal route)
Step 1 of 1: succinate dehydrogenase (EC 1.3.5.1). Genes: BAE44_0005747 (A0A1E5W755)
  a quinone + succinate = fumarate + a quinol [RHEA:40523]

Pathway: tricarboxylic acid cycle (carbohydrate metabolism) in Dichanthelium oligosanthes.
